C5-Branched dibasic acid metabolism - Aromatoleum aromaticum
KEGG pathway eba00660
Organism: Aromatoleum aromaticum (Prokaryotes > Bacteria > Betaproteobacteria > Aromatoleum)
Derived from the reference map by orthology, which does not show that the pathway is active here.
Class: Metabolism > Carbohydrate metabolism

Isoleucine biosynthesis, pyruvate => 2-oxobutanoate (module M00535, partly present)
Step 1: Pyruvate => (R)-2-Methylmalate. Reaction R07399. No gene is listed for this step.
Step 2: (R)-2-Methylmalate <=> 2-Methylmaleate. (R)-2-Methylmalate <=> 2-Methylmaleate + H2O (R03896, EC 4.2.1.35). Catalysed by 3-isopropylmalate/(R)-2-methylmalate dehydratase large subunit: leuC (ebA4757); 3-isopropylmalate/(R)-2-methylmalate dehydratase small subunit: leuD (ebA4758).
Step 3: 2-Methylmaleate <=> D-erythro-3-Methylmalate. 2-Methylmaleate + H2O <=> D-erythro-3-Methylmalate (R03898, EC 4.2.1.35). Catalysed by 3-isopropylmalate/(R)-2-methylmalate dehydratase large subunit: leuC; 3-isopropylmalate/(R)-2-methylmalate dehydratase small subunit: leuD.
Step 4: D-erythro-3-Methylmalate <=> 2-Oxobutanoate. 2-Oxobutanoate + CO2 + NADH + H+ <=> D-erythro-3-Methylmalate + NAD+ (R00994, EC 1.1.1.85). Catalysed by 3-isopropylmalate dehydrogenase: leuB (ebA4760).

Further reactions
Pyruvate => (S)-2-Acetolactate. (S)-2-Acetolactate + CO2 <=> 2 Pyruvate (R00226, EC 2.2.1.6). Catalysed by acetolactate synthase I/II/III large subunit: ilvB (ebA4751), ebA5686, ilvI (ebA7130); acetolactate synthase I/III small subunit: ilvH (ebA7132), ilvN (ebB162).
Itaconate <=> Itaconyl-CoA. ATP + Itaconate + CoA <=> ADP + Orthophosphate + Itaconyl-CoA (R02404, EC 6.2.1.5). Catalysed by succinyl-CoA synthetase alpha subunit: sucD (ebA1271); succinyl-CoA synthetase beta subunit: sucC (ebA1272).
